Organism: Paraburkholderia sediminicola. Proteins placed by automatic annotation (unreviewed entries).

Sub-pathway: 7,8-diaminononanoate from 8-amino-7-oxononanoate (SAM route)
Step 1 of 1: adenosylmethionine--8-amino-7-oxononanoate transaminase (EC 2.6.1.62). Genes: bioA (LMG24238_03874, A0A6J5BK18)
  (8S)-8-amino-7-oxononanoate + S-adenosyl-L-methionine = S-adenosyl-4-methylsulfanyl-2-oxobutanoate + (7R,8S)-7,8-diammoniononanoate [RHEA:16861]

Sub-pathway: biotin from 7,8-diaminononanoate
Step 1 of 2: dethiobiotin synthase (EC 6.3.3.3). Genes: bioD1 (LMG24238_03872, A0A6J5BGY2)
  (7R,8S)-7,8-diammoniononanoate + CO2 + ATP = (4R,5S)-dethiobiotin + ADP + phosphate + 3 H(+) [RHEA:15805]
Step 2 of 2: biotin synthase (EC 2.8.1.6). Genes: bioB (LMG24238_03871, A0A6J5BGC5)
  (4R,5S)-dethiobiotin + (sulfur carrier)-SH + 2 reduced [2Fe-2S]-[ferredoxin] + 2 S-adenosyl-L-methionine = (sulfur carrier)-H + biotin + 2 5'-deoxyadenosine + 2 L-methionine + 2 oxidized [2Fe-2S]-[ferredoxin] [RHEA:22060]

Not placed at a step:
Member: malonyl-[acyl-carrier protein] O-methyltransferase (EC 2.1.1.197). Genes: tam_2 (LMG24238_03993, A0A6J5BIK3)
  malonyl-[ACP] + S-adenosyl-L-methionine = malonyl-[ACP] methyl ester + S-adenosyl-L-homocysteine [RHEA:17105]
Member: 8-amino-7-oxononanoate synthase (EC 2.3.1.47). Genes: bioF (LMG24238_03873, A0A6J5BGD6)
  6-carboxyhexanoyl-[ACP] + L-alanine + H(+) = (8S)-8-amino-7-oxononanoate + holo-[ACP] + CO2 [RHEA:42288]

Pathway: biotin biosynthesis (cofactor biosynthesis) in Paraburkholderia sediminicola.
